Purine nucleotide biosynthesis in Vibrio hangzhouensis

Class: Purine metabolism. Proteins placed by automatic annotation (unreviewed entries).

Other members. Genes: purR (SAMN04488244_11074, A0A1H5YZ49)
